Pathway: Arginine biosynthesis - Acidaminococcus timonensis
KEGG pathway atio00220
Organism: Acidaminococcus timonensis (Prokaryotes > Bacteria > other Bacillota > Acidaminococcus)
Derived from the reference map by orthology, which does not show that the pathway is active here.
Only part of this genome's gene assignments is listed here.
Class: Metabolism > Amino acid metabolism

Arginine biosynthesis, ornithine => arginine (module M00844, complete in this genome)
(1) Carbamoyl phosphate + L-Ornithine => L-Citrulline. Carbamoyl phosphate + L-Ornithine <=> Orthophosphate + L-Citrulline (R01398, EC 2.1.3.3). Catalysed by ornithine carbamoyltransferase: argF (ACFWTX_03510).
(2) L-Citrulline + L-Aspartate => N-(L-Arginino)succinate. ATP + L-Citrulline + L-Aspartate <=> AMP + Diphosphate + N-(L-Arginino)succinate (R01954, EC 6.3.4.5). Catalysed by argininosuccinate synthase: argG (ACFWTX_03505).
(3) N-(L-Arginino)succinate => L-Arginine + Fumarate. N-(L-Arginino)succinate <=> Fumarate + L-Arginine (R01086, EC 4.3.2.1). Catalysed by argininosuccinate lyase: argH (ACFWTX_03500).

Further reactions
N-Acetyl-L-glutamate => N-Acetyl-L-glutamate 5-phosphate. ATP + N-Acetyl-L-glutamate <=> ADP + N-Acetyl-L-glutamate 5-phosphate (R02649, EC 2.7.2.8). Catalysed by acetylglutamate kinase: argB (ACFWTX_03520).
N-Acetyl-L-glutamate 5-phosphate => N-Acetyl-L-glutamate 5-semialdehyde. N-Acetyl-L-glutamate 5-semialdehyde + Orthophosphate + NADP+ <=> N-Acetyl-L-glutamate 5-phosphate + NADPH + H+ (R03443, EC 1.2.1.38). Catalysed by N-acetyl-gamma-glutamyl-phosphate reductase: argC (ACFWTX_01735).
L-Glutamine => Carbamoyl phosphate. 2 ATP + L-Glutamine + HCO3- + H2O <=> 2 ADP + Orthophosphate + L-Glutamate + Carbamoyl phosphate (R00575, EC 6.3.5.5). Catalysed by carbamoyl-phosphate synthase large subunit: carB (ACFWTX_09730); carbamoyl-phosphate synthase small subunit: carA (ACFWTX_09725).
L-Glutamine => Ammonia. L-Glutamine + H2O <=> L-Glutamate + Ammonia (R00256, EC 3.5.1.2, 6.3.5.5). Catalysed by glutaminase: glsA (ACFWTX_05820); carbamoyl-phosphate synthase large subunit: carB; carbamoyl-phosphate synthase small subunit: carA.

Modules complete in this genome
Arginine biosynthesis, ornithine => arginine (M00844)
